Pathway: Mismatch repair - Rhodobiaceae bacterium SMS8
KEGG pathway rbs03430
Organism: Rhodobiaceae bacterium SMS8 (Prokaryotes > Bacteria > Alphaproteobacteria > unclassified Rhodobiaceae)
Genes are placed on KEGG's reference pathway by orthology. The organism may not use every step.
Only part of this genome's gene assignments is listed here.
Class: Genetic Information Processing > Replication and repair

Genes:
ligA (RHODOSMS8_01885): DNA ligase (NAD+) [K01972; EC 6.5.1.2]
dnaE1 (RHODOSMS8_00877): DNA polymerase III subunit alpha [K02337; EC 2.7.7.7]
dnaN (RHODOSMS8_03248): DNA polymerase III subunit beta [K02338; EC 2.7.7.7]
dnaX (RHODOSMS8_00988): DNA polymerase III subunit delta' [K02341; EC 2.7.7.7]
dnaQ (RHODOSMS8_03120): DNA polymerase III subunit epsilon [K02342; EC 2.7.7.7]
dnaX (RHODOSMS8_03572): DNA polymerase III subunit gamma/tau [K02343; EC 2.7.7.7]
ssb (RHODOSMS8_01070): single-strand DNA-binding protein [K03111]
mutS (RHODOSMS8_03190): DNA mismatch repair protein MutS [K03555]
mutL (RHODOSMS8_00165): DNA mismatch repair protein MutL [K03572]
xseA (RHODOSMS8_00178): exodeoxyribonuclease VII large subunit [K03601; EC 3.1.11.6]
xseB (RHODOSMS8_00319): exodeoxyribonuclease VII small subunit [K03602; EC 3.1.11.6]
uvrD (RHODOSMS8_01882): ATP-dependent DNA helicase UvrD/PcrA/SRS2 [K03657; EC 5.6.2.4]
recJ (RHODOSMS8_01189): single-stranded-DNA-specific exonuclease [K07462; EC 3.1.-.-]
